# Cell wall organisation > cellulose > cellulose modification

Organism: Ananas comosus
Source: MapMan bin assignment (PLAZA 5.0)

Cell wall organisation > cellulose > cellulose modification > class-B endo-1,4-beta-glucanase (1):
- Aco002487

Cell wall organisation > cellulose > cellulose modification > class-C endo-1,4-beta-glucanase (1):
LOC109728993

Identifier: 21.1.3
Parent bin: Cell wall organisation > cellulose
Child terms with annotated genes: Cell wall organisation > cellulose > cellulose modification > class-B endo-1,4-beta-glucanase (1); Cell wall organisation > cellulose > cellulose modification > class-C endo-1,4-beta-glucanase (1)
